Type VII secretion system in Olleya Bg11-27

Genome GCF_002831645.1 (Bacteroidota); 1 of 11 orthologous groups present.

- EccA, AAA family ATPase, includes type VII secretion system ATPase EccA (COG1223): CW732_RS13995 (WP_101018821.1, 653 aa)
Not found in this genome: EccB (COG6049), EccC (COG6062), EccE (COG6050), EspE (COG6052), EspF (COG6053), EspG (COG6054), EspH (COG6055), EspJ (COG6056), EspK (COG6057), EssA (COG6051)
